Organism: Kyrpidia tusciae DSM 2912. Proteins placed by automatic annotation (unreviewed entries).

Sub-pathway: UDP from UMP (UMPK route)
Step 1 of 1: UMP kinase (EC 2.7.4.22). Genes: pyrH (Btus_1527, D5WPI0)
  UMP + ATP = UDP + ADP [RHEA:24400]

Sub-pathway: CTP from UDP
Step 2 of 2: CTP synthase (glutamine hydrolyzing) (EC 6.3.4.2). Genes: pyrG (Btus_3271, D5WX98)
  UTP + L-glutamine + ATP + H2O = CTP + L-glutamate + ADP + phosphate + 2 H(+) [RHEA:26426]
  UTP + NH4(+) + ATP = CTP + ADP + phosphate + 2 H(+) [RHEA:16597]
  L-glutamine + H2O = L-glutamate + NH4(+) [RHEA:15889]

Pathway: CTP biosynthesis via de novo pathway (pyrimidine metabolism) in Kyrpidia tusciae DSM 2912.
